Organism: Zosterops lateralis melanops. Proteins placed by automatic annotation (unreviewed entries).

Sub-pathway: myo-inositol from D-glucose 6-phosphate
Step 1 of 2: inositol-3-phosphate synthase (EC 5.5.1.4). Genes: ENSZLMG00000003452.1 (A0A8D2NVM5)
  D-glucose 6-phosphate = 1D-myo-inositol 3-phosphate [RHEA:10716]
Step 2 of 2: inositol-phosphate phosphatase (EC 3.1.3.25); D-galactose 1-phosphate phosphatase (EC 3.1.3.94). Genes: ENSZLMG00000014460.1 (A0A8D2Q1L2)
  a myo-inositol phosphate + H2O = myo-inositol + phosphate [RHEA:24056]
  alpha-D-glucose 1-phosphate + H2O = D-glucose + phosphate [RHEA:19933]
  glycerol 2-phosphate + H2O = glycerol + phosphate [RHEA:13105]
  1D-myo-inositol 4-phosphate + H2O = myo-inositol + phosphate [RHEA:30735]
  1D-myo-inositol 1-phosphate + H2O = myo-inositol + phosphate [RHEA:27670]
  adenosine 2'-phosphate + H2O = adenosine + phosphate [RHEA:37343]
  1D-myo-inositol 3-phosphate + H2O = myo-inositol + phosphate [RHEA:30739]
  1D-myo-inositol 6-phosphate + H2O = myo-inositol + phosphate [RHEA:44160]
  1D-myo-inositol 2-phosphate + H2O = myo-inositol + phosphate [RHEA:44152]
  1D-myo-inositol 5-phosphate + H2O = myo-inositol + phosphate [RHEA:44156]
  alpha-D-galactose 1-phosphate + H2O = D-galactose + phosphate [RHEA:29315]
  beta-D-fructose 1-phosphate + H2O = D-fructose + phosphate [RHEA:35603]
  scyllo-inositol 1-phosphate + H2O = scyllo-inositol + phosphate [RHEA:82131]
  D-glucose 6-phosphate + H2O = D-glucose + phosphate [RHEA:16689]

Pathway: myo-inositol biosynthesis (polyol metabolism) in Zosterops lateralis melanops.
